Organism: Pseudomonas kairouanensis. Proteins placed by automatic annotation (unreviewed entries).

Member: phosphogluconate dehydratase (EC 4.2.1.12). Genes: edd (DYL59_12795, A0A4Z0ARI3)
  6-phospho-D-gluconate = 2-dehydro-3-deoxy-6-phospho-D-gluconate + H2O [RHEA:17277]

Pathway: Entner-Doudoroff pathway (carbohydrate metabolism) in Pseudomonas kairouanensis.
